A KEGG organism pathway
Organism: Superficieibacter sp. HKU1 (Prokaryotes > Bacteria > Enterobacteria > Superficieibacter)
Projected from a reference pathway through KEGG orthologs, so not all of it need apply to this organism.

## Reactions
* Acrylamide => Acrylic acid. Acrylic acid + Ammonia <=> Acrylamide + H2O (R05551, EC 3.5.1.4). Catalysed by amidase: P0H77_06900.
* 2-Phenylacetamide => Phenylacetic acid. 2-Phenylacetamide + H2O <=> Phenylacetic acid + Ammonia (R02540, EC 3.5.1.4). Catalysed by amidase: P0H77_06900.

This pathway is Styrene degradation - Superficieibacter sp. HKU1.
KEGG pathway supe00643
Class: Metabolism > Xenobiotics biodegradation and metabolism
